Alanine and Aspartate Metabolism in Thermoanaerobacter kivui DSM 2030 LKT 1
Subsystem of EMBL GEMs Thermoanaerobacter kivui DSM 2030 LKT 1, a genome-scale metabolic model of Thermoanaerobacter kivui DSM 2030 LKT 1. It holds 6 reactions and 8 genes.
The model file names no subsystems; reactions are grouped by the subsystem or pathway that their identifiers have in BiGG, VMH, KEGG or MetaCyc, so a group may be only a fragment of its pathway.

- L-Alanine <=> D-Alanine in the cytosol. Alanine racemase (EC 5.1.1.1), encoded by WP_049686269.1.
- 2-Oxoglutarate + L-Alanine <=> L-Glutamate + Pyruvate in the cytosol. L-alanine transaminase (EC 2.6.1.2), encoded by WP_049684385.1.
- 2-Oxoglutarate + L-Aspartate <=> L-Glutamate + Oxaloacetate in the cytosol. Aspartate transaminase (EC 2.6.1.1), encoded by WP_049684857.1 or WP_049685209.1.
- L-Alanine + Oxaloacetate <=> L-Aspartate + Pyruvate in the cytosol. E L-alanine-alpha-keto acid aminotransferase (EC 2.6.1.12), encoded by WP_049686028.1.
- L-Aspartate + ATP + L-Glutamine + H2O => AMP + L-Asparagine + L-Glutamate + H+ + Diphosphate in the cytosol. Asparagine synthase (glutamine-hydrolysing) (EC 6.3.5.4), encoded by WP_049684606.1 or WP_049684919.1.
- L-Aspartate => Fumarate + Ammonium in the cytosol. L-aspartase (EC 4.3.1.1), encoded by WP_049685921.1.

Genes: WP_049686269.1, WP_049684385.1, WP_049684606.1, WP_049684919.1, WP_049685921.1, WP_049684857.1, WP_049685209.1, WP_049686028.1